MapMan bin: Vesicle trafficking > exocytic trafficking > exocytosis regulation
Species: Lonicera japonica
Database: MapMan bin assignment (PLAZA 5.0)
Identifier: 22.5.2
Parent bin: Vesicle trafficking > exocytic trafficking
Child terms with annotated genes: Vesicle trafficking > exocytic trafficking > exocytosis regulation > Exocyst-associated SCD complex (3); Vesicle trafficking > exocytic trafficking > exocytosis regulation > regulatory protein (SCAMP) (5); Vesicle trafficking > exocytic trafficking > exocytosis regulation > regulatory protein (NERD1) (1)

Vesicle trafficking > exocytic trafficking > exocytosis regulation > Exocyst-associated SCD complex (3):
Lj9A675T37 Lj6A836G34 Lj5C147T4

Vesicle trafficking > exocytic trafficking > exocytosis regulation > regulatory protein (SCAMP) (5):
Lj1A1211T69 Lj1C734G2 Lj2C282T15 Lj8A116T73 Lj8C318T18

Vesicle trafficking > exocytic trafficking > exocytosis regulation > regulatory protein (NERD1) (1):
Lj4C212G4
